Organism: Homo sapiens

Predicted complexes listed under this subunit:
[this subunit], SETDB2, SENP7 [hu.MAP3]
MAGEA8, MLLT10, MLLT6, [this subunit] [hu.MAP3]
CEBPG, MLLT10, MLLT6, [this subunit], ZC3H10 [hu.MAP2]
CEBPG, MLLT10, MLLT6, [this subunit], ZC3H10, GULP1 [hu.MAP2]
MAGEA8, MLLT10, [this subunit], UQCC5, C1orf159, SETDB2, SENP7 [hu.MAP3]
CEBPG, MLLT10, MLLT6, FAM13C, [this subunit], ZC3H10, GULP1, PDZRN3 [hu.MAP2]
CIBAR1, CCN1, PTPN13, DZIP1, ZCCHC10, [this subunit], SETDB2, SENP7 [hu.MAP3]

Subunit: DOT1L